Lysine degradation - Brucella abortus 2308
KEGG pathway bmf00310
Organism: Brucella abortus 2308 (Prokaryotes > Bacteria > Alphaproteobacteria > Brucella)
Derived from the reference map by orthology, which does not show that the pathway is active here.
Class: Metabolism > Amino acid metabolism

Reactions:
* 5-Oxopentanoate <=> Glutarate. 5-Oxopentanoate + NAD+ + H2O <=> Glutarate + NADH + H+ (R02401, EC 1.2.1.20). Catalysed by succinate-semialdehyde dehydrogenase / glutarate-semialdehyde dehydrogenase: gabD (BAB1_1655), BAB2_0823, BAB2_1035.
* Glutaryl-CoA => Crotonoyl-CoA. Glutaryl-CoA + Electron-transferring flavoprotein <=> Crotonoyl-CoA + Reduced electron-transferring flavoprotein + CO2 (R02488, EC 1.3.8.6). Catalysed by glutaryl-CoA dehydrogenase: BAB1_1109.
* Crotonoyl-CoA => (S)-3-Hydroxybutanoyl-CoA. (S)-3-Hydroxybutanoyl-CoA <=> Crotonoyl-CoA + H2O (R03026, EC 4.2.1.17). Catalysed by enoyl-CoA hydratase: BAB1_2185, BAB2_1046; 3-hydroxyacyl-CoA dehydrogenase / enoyl-CoA hydratase / 3-hydroxybutyryl-CoA epimerase: BAB2_0444.
* (S)-3-Hydroxybutanoyl-CoA <=> Acetoacetyl-CoA. (S)-3-Hydroxybutanoyl-CoA + NAD+ <=> Acetoacetyl-CoA + NADH + H+ (R01975, EC 1.1.1.35). Catalysed by 3-hydroxyacyl-CoA dehydrogenase / enoyl-CoA hydratase / 3-hydroxybutyryl-CoA epimerase: BAB2_0444.
* Acetoacetyl-CoA => Acetyl-CoA. 2 Acetyl-CoA <=> CoA + Acetoacetyl-CoA (R00238, EC 2.3.1.9). Catalysed by acetyl-CoA C-acetyltransferase: phbA-2 (BAB2_0790), phbA-1 (BAB1_1783), BAB2_0443.
* D-Lysine <=> 6-Amino-2-oxohexanoate (R13034). Catalysed by D-lysine oxidase: BAB2_0613.
* Delta1-Piperideine-2-carboxylate => L-Pipecolate. L-Pipecolate + NADP+ <=> Delta1-Piperideine-2-carboxylate + NADPH + H+ (R02203, EC 1.5.1.21). Catalysed by delta1-piperideine-2-carboxylate reductase: BAB2_0960.
* L-Pipecolate => (S)-2,3,4,5-Tetrahydropyridine-2-carboxylate. (S)-2,3,4,5-Tetrahydropyridine-2-carboxylate <=> L-Pipecolate (R08414). Catalysed by L-pipecolate oxidase: BAB2_0330.
* L-2-Aminoadipate 6-semialdehyde <=> L-2-Aminoadipate (R13037). Catalysed by L-aminoadipate-semialdehyde dehydrogenase: BAB2_0327.
* 2-Oxoadipate => (R)-2-Hydroxyglutarate. 2-Oxoadipate + Oxygen <=> (R)-2-Hydroxyglutarate + CO2 (R13011, EC 1.13.11.93). Catalysed by 2-oxoadipate dioxygenase/decarboxylase: BAB2_0328.
* [Dihydrolipoyllysine-residue succinyltransferase] S-glutaryldihydrolipoyllysine => Glutaryl-CoA. Glutaryl-CoA + Enzyme N6-(dihydrolipoyl)lysine <=> CoA + [Dihydrolipoyllysine-residue succinyltransferase] S-glutaryldihydrolipoyllysine (R02571, EC 2.3.1.61). Catalysed by 2-oxoglutarate dehydrogenase E2 component (dihydrolipoamide succinyltransferase): sucB (BAB1_1922).
* Enzyme N6-(dihydrolipoyl)lysine => Enzyme N6-(lipoyl)lysine. Enzyme N6-(dihydrolipoyl)lysine + NAD+ <=> Enzyme N6-(lipoyl)lysine + NADH + H+ (R07618, EC 1.8.1.4). Catalysed by dihydrolipoyl dehydrogenase: BAB1_1149, lpdA-2 (BAB1_1918), lpdA-3 (BAB2_0712).
* D-Lysine <=> 6-Amino-2-oxohexanoate. D-Lysine + 2-Oxo acid <=> 6-Amino-2-oxohexanoate + D-Amino acid (R02851, EC 2.6.1.21). Catalysed by D-alanine transaminase: BAB2_0301.
* 4-Trimethylammoniobutanal => 4-Trimethylammoniobutanoate. 4-Trimethylammoniobutanal + NAD+ + H2O <=> 4-Trimethylammoniobutanoate + NADH + H+ (R03283, EC 1.2.1.3). Catalysed by aldehyde dehydrogenase (NAD+): BAB2_0976, BAB2_0566.
